A KEGG organism pathway
Organism: Reichenbachiella carrageenanivorans (Prokaryotes > Bacteria > Bacteroidota > Reichenbachiella)
Genes are placed on KEGG's reference pathway by orthology. The organism may not use every step.

Reaction sequence 1
1) Phosphatidate => CDP-diacylglycerol. CTP + Phosphatidate <=> Diphosphate + CDP-diacylglycerol (R01799, EC 2.7.7.41). Catalysed by phosphatidate cytidylyltransferase: N7E81_05960.
2) CDP-diacylglycerol => Phosphatidylserine. CDP-diacylglycerol + L-Serine <=> CMP + Phosphatidylserine (R01800, EC 2.7.8.8). Catalysed by CDP-diacylglycerol---serine O-phosphatidyltransferase: pssA (N7E81_04675).
3) Phosphatidylserine => Phosphatidylethanolamine. Phosphatidylserine <=> Phosphatidylethanolamine + CO2 (R02055, EC 4.1.1.65). Catalysed by phosphatidylserine decarboxylase: N7E81_05970.

Further reactions
sn-Glycero-3-phosphocholine => sn-Glycerol 3-phosphate + Choline. sn-Glycero-3-phosphocholine + H2O <=> Choline + sn-Glycerol 3-phosphate (R01030, EC 3.1.4.46). Catalysed by glycerophosphoryl diester phosphodiesterase: N7E81_04380, N7E81_04915.
sn-Glycerol 3-phosphate <=> Glycerone phosphate. sn-Glycerol 3-phosphate + NAD+ <=> Glycerone phosphate + NADH + H+ (R00842, EC 1.1.1.94). Catalysed by glycerol-3-phosphate dehydrogenase (NAD(P)+): N7E81_11050.
1-Acyl-sn-glycerol 3-phosphate => Phosphatidate. Phosphatidate + CoA <=> 1-Acyl-sn-glycerol 3-phosphate + Acyl-CoA (R02241, EC 2.3.1.51). Catalysed by 1-acyl-sn-glycerol-3-phosphate acyltransferase: N7E81_11660.
sn-Glycerol 3-phosphate <=> Glycerone phosphate. sn-Glycerol 3-phosphate + NADP+ <=> Glycerone phosphate + NADPH + H+ (R00844, EC 1.1.1.94). Catalysed by glycerol-3-phosphate dehydrogenase (NAD(P)+): N7E81_11050.
sn-Glycerol 3-phosphate <=> Glycerone phosphate. sn-Glycerol 3-phosphate + FAD <=> Glycerone phosphate + FADH2 (R00848, EC 1.1.5.3). Catalysed by glycerol-3-phosphate dehydrogenase: N7E81_04355.
sn-Glycero-3-phosphoethanolamine => Ethanolamine + sn-Glycerol 3-phosphate. sn-Glycero-3-phosphoethanolamine + H2O <=> Ethanolamine + sn-Glycerol 3-phosphate (R01470, EC 3.1.4.46). Catalysed by glycerophosphoryl diester phosphodiesterase: N7E81_04380, N7E81_04915.

Name of this pathway: Glycerophospholipid metabolism - Reichenbachiella carrageenanivorans
KEGG pathway rcg00564
Class: Metabolism > Lipid metabolism

Modules complete in this genome
Phosphatidylethanolamine (PE) biosynthesis, PA => PS => PE (M00093)
